Gluconeogenesis in Giardia duodenalis assemblage E

Class: Carbohydrate biosynthesis. Proteins placed by automatic annotation (unreviewed entries).

Member: triose-phosphate isomerase (EC 5.3.1.1). Genes: tpi (A0A023UGG2)
  D-glyceraldehyde 3-phosphate = dihydroxyacetone phosphate [RHEA:18585]
